MapMan bin: Cell wall organisation > cellulose > cellulose modification > class-B endo-1,4-beta-glucanase
Species: Setaria viridis
Database: MapMan bin assignment (PLAZA 5.0)
Identifier: 21.1.3.1
Parent bin: Cell wall organisation > cellulose > cellulose modification

Genes assigned to this bin (3):
- LOC117841740 (endoglucanase 6)
- LOC117865325 (endoglucanase 11)
- LOC117859314 (endoglucanase 3)
